Tricarboxylic acid cycle in Spongiibacter nanhainus

Class: Carbohydrate metabolism. Proteins placed by automatic annotation (unreviewed entries).

Sub-pathway: isocitrate from oxaloacetate
Step 1 of 2: citrate synthase (unknown stereospecificity) (EC 2.3.3.16); citrate (Si)-synthase (EC 2.3.3.1). Genes: I6N98_08305 (A0A7T4R3H6)
  oxaloacetate + acetyl-CoA + H2O = citrate + CoA + H(+) [RHEA:16845]
Step 2 of 2: aconitate hydratase (EC 4.2.1.3). Genes: acnA (I6N98_11315, A0A7T4R465)
  citrate = D-threo-isocitrate [RHEA:10336]
Step 2 of 2: aconitate hydratase (EC 4.2.1.3); 2-methylisocitrate dehydratase (EC 4.2.1.99). Genes: acnB (I6N98_08025, A0A7T4UST9)
  citrate = D-threo-isocitrate [RHEA:10336]
  (2S,3R)-3-hydroxybutane-1,2,3-tricarboxylate = 2-methyl-cis-aconitate + H2O [RHEA:17941]

Sub-pathway: succinate from succinyl-CoA (ligase route)
Step 1 of 1: succinate--CoA ligase (ADP-forming) (EC 6.2.1.5); succinate--CoA ligase (GDP-forming) (EC 6.2.1.4). Genes: sucC (I6N98_08345, A0A7T4R3V1), sucD (I6N98_08350, A0A7T4URH8)
  succinate + ATP + CoA = succinyl-CoA + ADP + phosphate [RHEA:17661]
  GTP + succinate + CoA = succinyl-CoA + GDP + phosphate [RHEA:22120]

Sub-pathway: fumarate from succinate (eukaryal route)
Step 1 of 1: succinate dehydrogenase (EC 1.3.5.1). Genes: I6N98_08320 (A0A7T4R444)
  a quinone + succinate = fumarate + a quinol [RHEA:40523]

Sub-pathway: (S)-malate from fumarate
Step 1 of 1: fumarate hydratase (EC 4.2.1.2). Genes: fumC (I6N98_04715, A0A7T4UQY5)
  (S)-malate = fumarate + H2O [RHEA:12460]

Not placed at a step:
Other members. Genes: sdhD (I6N98_08315, A0A7T4R3J1)
